One subsystem of EMBL GEMs Mesorhizobium plurifarium, a genome-scale metabolic model of Mesorhizobium plurifarium: 10 reactions and 12 genes.
The model file names no subsystems; reactions are grouped by the subsystem or pathway that their identifiers have in BiGG, VMH, KEGG or MetaCyc, so a group may be only a fragment of its pathway.

- 4-Hydroxybenzoate + H+ + NADPH + O2 → H2O + NADP+ + 3,4-Dihydroxybenzoate in the cytosol. 4 hydroxybenzoate NADPHoxygen oxidoreductase  3 hydroxylating (EC 1.14.13.33), encoded by MPLDJ20_RS11385 [WP_040984035_1].
- O2 + 3,4-Dihydroxybenzoate → 2 H+ + Cis,cis-Butadiene-1,2,4-tricarboxylate in the cytosol. Protocatechuate 3 4 dioxygenase (EC 1.13.11.3), encoded by MPLDJ20_RS11370 [WP_040984032_1] and MPLDJ20_RS11375 [WP_040984034_1].
- H+ + Cis,cis-Butadiene-1,2,4-tricarboxylate → 4-Carboxymuconolactone in the cytosol. MUCCY kt (EC 5.5.1.2), encoded by MPLDJ20_RS11380 [WP_040984490_1].
- H+ + 4-Carboxymuconolactone → CO2 + 5-Oxo-4,5-dihydrofuran-2-acetate in the cytosol. 4CMLCL kt (EC 4.1.1.44), encoded by MPLDJ20_RS11365 [WP_040984030_1].
- Mucolactone ⇌ 5-Oxo-4,5-dihydrofuran-2-acetate in the cytosol. Mucolactone isomerase (EC 5.3.3.4), no gene assigned.
- H2O + 5-Oxo-4,5-dihydrofuran-2-acetate → H+ + 3-Oxoadipate in the cytosol. 3-oxoadipate enol-lactone hydrolase (EC 3.1.1.24), encoded by MPLDJ20_RS07520 [WP_040982741_1] or MPLDJ20_RS11360 [WP_040984488_1].
- O2 + Catechol → 2 H+ + Cis,cis-Muconate in the cytosol. Catechol 1,2-dioxygenase; (EC 1.13.11.1), encoded by MPLDJ20_RS11095 [WP_040983942_1].
- H+ + Cis,cis-Muconate ⇌ Mucolactone in the cytosol. Muconate cycloisomerase (EC 5.5.1.1), encoded by MPLDJ20_RS09640 [WP_040983548_1] or MPLDJ20_RS15130 [WP_040985578_1].
- 3-Dehydroshikimate → H2O + 3,4-Dihydroxybenzoate in the cytosol. Dehydroshikimate dehydratase (EC 4.2.1.118), encoded by MPLDJ20_RS20980 [WP_040987390_1].
- H2O + NAD+ + Vanillin → 2 H+ + NADH + Vanillate in the cytosol. VanillinNAD oxidoreductase (EC 1.2.1.67), encoded by MPLDJ20_RS11320 [WP_040984016_1].

Subsystem: Aromatic Compounds Degradation, B Ketoadipate pathway